L-isoleucine biosynthesis in Aquariibacter albus

Class: Amino-acid biosynthesis. Proteins placed by automatic annotation (unreviewed entries).

Sub-pathway: 2-oxobutanoate from L-threonine
Step 1 of 1: threonine ammonia-lyase (EC 4.3.1.19). Genes: ilvA (H4F90_11465, A0A839HL36)
  L-threonine = 2-oxobutanoate + NH4(+) [RHEA:22108]

Sub-pathway: L-isoleucine from 2-oxobutanoate
Step 1 of 4: acetolactate synthase (EC 2.2.1.6). Genes: ilvN (H4F90_06800, A0A839HHM0), H4F90_06805 (A0A839HJE6)
  2 pyruvate + H(+) = (2S)-2-acetolactate + CO2 [RHEA:25249]
Step 2 of 4: ketol-acid reductoisomerase (NADP(+)) (EC 1.1.1.86); ketol-acid reductoisomerase [NAD(P)(+)] (EC 1.1.1.383). Genes: ilvC (H4F90_06795, A0A839HUC1)
  (2R)-2,3-dihydroxy-3-methylbutanoate + NADP(+) = (2S)-2-acetolactate + NADPH + H(+) [RHEA:22068]
  (2R,3R)-2,3-dihydroxy-3-methylpentanoate + NADP(+) = (S)-2-ethyl-2-hydroxy-3-oxobutanoate + NADPH + H(+) [RHEA:13493]
Step 3 of 4: dihydroxy-acid dehydratase (EC 4.2.1.9). Genes: ilvD (H4F90_02395, A0A839HNG8)
  (2R)-2,3-dihydroxy-3-methylbutanoate = 3-methyl-2-oxobutanoate + H2O [RHEA:24809]
  (2R,3R)-2,3-dihydroxy-3-methylpentanoate = (S)-3-methyl-2-oxopentanoate + H2O [RHEA:27694]
Step 4 of 4: branched-chain-amino-acid transaminase (EC 2.6.1.42). Genes: ilvE (H4F90_13160, A0A839HJL7)
  L-isoleucine + 2-oxoglutarate = (S)-3-methyl-2-oxopentanoate + L-glutamate [RHEA:24801]
  L-valine + 2-oxoglutarate = 3-methyl-2-oxobutanoate + L-glutamate [RHEA:24813]
  L-leucine + 2-oxoglutarate = 4-methyl-2-oxopentanoate + L-glutamate [RHEA:18321]
